AGORA2 Pantoea agglomerans MP2: Transport, periplasmatic (part 1 of 2)
Organism: Pantoea agglomerans MP2
373 reactions.
Reactions are grouped by the subsystem they have in other AGORA2 strains.

- (S)-propane-1,2-diol [extracellular] ⇌ (S)-propane-1,2-diol [periplasm]. (S)-propane-1,2-diol diffusion extracellular to periplasm, no gene assigned.
- (S)-propane-1,2-diol [periplasm] ⇌ (S)-propane-1,2-diol [cytoplasm]. S-Propane-1,2-diol facilitated transport, periplasmatic, no gene assigned.
- meso-2,6-Diaminoheptanedioate [extracellular] ⇌ meso-2,6-Diaminoheptanedioate [periplasm]. meso-2,6-Diaminoheptanedioate diffusion extracellular to periplasm, no gene assigned.
- meso-2,6-Diaminoheptanedioate [periplasm] + proton [periplasm] ⇌ meso-2,6-Diaminoheptanedioate [cytoplasm] + proton [cytoplasm]. meso-2,6-Diaminoheptanedioate transport via proton symport, reversible, periplasmatic, no gene assigned.
- 2-Dehydro-3-deoxy-D-gluconate [extracellular] ⇌ 2-Dehydro-3-deoxy-D-gluconate [periplasm]. 2-Dehydro-3-deoxy-D-gluconate diffusion extracellular to periplasm, no gene assigned.
- 2-Dehydro-3-deoxy-D-gluconate [periplasm] + proton [periplasm] ⇌ 2-Dehydro-3-deoxy-D-gluconate [cytoplasm] + proton [cytoplasm]. 2-dehydro-3-deoxy-D-gluconate transport via proton symport, reversible, periplasmatic, no gene assigned.
- 2-Hydroxyphenylacetate [extracellular] ⇌ 2-Hydroxyphenylacetate [periplasm]. 2-Hydroxyphenylacetate diffusion extracellular to periplasm, no gene assigned.
- 2-Hydroxyphenylacetate [periplasm] + proton [periplasm] ⇌ 2-Hydroxyphenylacetate [cytoplasm] + proton [cytoplasm]. 2-Hydroxyphenylacetate transport in via proton symport reversible, periplasmatic, no gene assigned.
- 4-Aminobutanoate [extracellular] ⇌ 4-Aminobutanoate [periplasm]. 4-Aminobutanoate diffusion extracellular to periplasm, no gene assigned.
- 4-Aminobutanoate [periplasm] + proton [periplasm] ⇌ 4-Aminobutanoate [cytoplasm] + proton [cytoplasm]. Transport of 4-Aminobutyrate  via Proton Symport, Reversible, periplasmatic, no gene assigned.
- Acetaldehyde [extracellular] ⇌ Acetaldehyde [periplasm]. acetaldehyde diffusion extracellular to periplasm, no gene assigned.
- Acetaldehyde [periplasm] ⇌ Acetaldehyde [cytoplasm]. Acetaldehyde Reversible Transport, periplasmatic, no gene assigned.
- N-acetyl-D-glucosamine [extracellular] ⇌ N-acetyl-D-glucosamine [periplasm]. N-acetyl-D-glucosamine diffusion extracellular to periplasm, no gene assigned.
- N-acetyl-D-glucosamine [periplasm] + proton [periplasm] → N-acetyl-D-glucosamine [cytoplasm] + proton [cytoplasm]. N-acetylglucosamine transport via proton symport irreversible, periplasmatic, no gene assigned.
- N-acetyl-D-glucosamine [periplasm] + Phosphoenolpyruvate [cytoplasm] → N-acetyl-D-glucosamine 6-phosphate(2-) [cytoplasm] + Pyruvate [cytoplasm]. N-Acetyl-D-glucosamine transport via PEP:Pyr PTS, periplasmatic, no gene assigned.
- (R)-Acetoin [extracellular] ⇌ (R)-Acetoin [periplasm]. (R)-Acetoin diffusion extracellular to periplasm, no gene assigned.
- (R)-Acetoin [periplasm] ⇌ (R)-Acetoin [cytoplasm]. R acetoin diffusion, periplasmatic, no gene assigned.
- Acetate [extracellular] ⇌ Acetate [periplasm]. acetate diffusion extracellular to periplasm, no gene assigned.
- Acetate [periplasm] ⇌ Acetate [cytoplasm]. acetate transporter, periplasmatic, no gene assigned.
- Adenosine [extracellular] ⇌ Adenosine [periplasm]. Adenosine diffusion extracellular to periplasm, no gene assigned.
- Adenosine [periplasm] + proton [periplasm] ⇌ Adenosine [cytoplasm] + proton [cytoplasm]. Adenosine Transport Cnt3, periplasmatic, no gene assigned.
- Adenosylcobalamin [extracellular] ⇌ Adenosylcobalamin [periplasm]. Adenosylcobalamin diffusion extracellular to periplasm, no gene assigned.
- Adenosylcobalamin [periplasm] + ATP [cytoplasm] + Water [cytoplasm] → Adenosylcobalamin [cytoplasm] + ADP [cytoplasm] + proton [cytoplasm] + hydrogenphosphate [cytoplasm]. Adenosylcobalamin transport via ABC system, periplasmatic, no gene assigned.
- 2-Oxoglutarate [extracellular] ⇌ 2-Oxoglutarate [periplasm]. 2-Oxoglutarate diffusion extracellular to periplasm, no gene assigned.
- 2-Oxoglutarate [periplasm] + proton [periplasm] ⇌ 2-Oxoglutarate [cytoplasm] + proton [cytoplasm]. 2-oxoglutarate reversible transport via symport, periplasmatic, no gene assigned.
- L-alanyl-L-aspartate [extracellular] ⇌ L-alanyl-L-aspartate [periplasm]. L-alanyl-L-aspartate diffusion extracellular to periplasm, no gene assigned.
- L-alanyl-L-aspartate [periplasm] + ATP [cytoplasm] + Water [cytoplasm] → ADP [cytoplasm] + L-alanyl-L-aspartate [cytoplasm] + proton [cytoplasm] + hydrogenphosphate [cytoplasm]. L-alanyl-L-aspartate transport via ABC system, periplasmatic, no gene assigned.
- L-alanyl-L-glutamine [extracellular] ⇌ L-alanyl-L-glutamine [periplasm]. L-alanyl-L-glutamine diffusion extracellular to periplasm, no gene assigned.
- L-alanyl-L-glutamine [periplasm] + ATP [cytoplasm] + Water [cytoplasm] → ADP [cytoplasm] + L-alanyl-L-glutamine [cytoplasm] + proton [cytoplasm] + hydrogenphosphate [cytoplasm]. L-alanyl-L-glutamine transport via ABC system, periplasmatic, no gene assigned.
- L-alanyl-L-glutamate [extracellular] ⇌ L-alanyl-L-glutamate [periplasm]. L-alanyl-L-glutamate diffusion extracellular to periplasm, no gene assigned.
- L-alanyl-L-glutamate [periplasm] + ATP [cytoplasm] + Water [cytoplasm] → ADP [cytoplasm] + L-alanyl-L-glutamate [cytoplasm] + proton [cytoplasm] + hydrogenphosphate [cytoplasm]. L-alanyl-L-glutamate transport via ABC system, periplasmatic, no gene assigned.
- L-alanylglycine [extracellular] ⇌ L-alanylglycine [periplasm]. L-alanylglycine diffusion extracellular to periplasm, no gene assigned.
- L-alanylglycine [periplasm] + ATP [cytoplasm] + Water [cytoplasm] → ADP [cytoplasm] + L-alanylglycine [cytoplasm] + proton [cytoplasm] + hydrogenphosphate [cytoplasm]. L-alanylglycine transport via ABC system, periplasmatic, no gene assigned.
- L-alanyl-L-histidine [extracellular] ⇌ L-alanyl-L-histidine [periplasm]. L-alanyl-L-histidine diffusion extracellular to periplasm, no gene assigned.
- L-alanyl-L-histidine [periplasm] + ATP [cytoplasm] + Water [cytoplasm] → ADP [cytoplasm] + L-alanyl-L-histidine [cytoplasm] + proton [cytoplasm] + hydrogenphosphate [cytoplasm]. L-alanyl-L-histidine transport via ABC system, periplasmatic, no gene assigned.
- L-alanyl-L-leucine [extracellular] ⇌ L-alanyl-L-leucine [periplasm]. L-alanyl-L-leucine diffusion extracellular to periplasm, no gene assigned.
- L-alanyl-L-leucine [periplasm] + ATP [cytoplasm] + Water [cytoplasm] → ADP [cytoplasm] + L-alanyl-L-leucine [cytoplasm] + proton [cytoplasm] + hydrogenphosphate [cytoplasm]. L-alanyl-L-leucine transport via ABC system, periplasmatic, no gene assigned.
- L-alanyl-L-threonine [extracellular] ⇌ L-alanyl-L-threonine [periplasm]. L-alanyl-L-threonine diffusion extracellular to periplasm, no gene assigned.
- L-alanyl-L-threonine [periplasm] + ATP [cytoplasm] + Water [cytoplasm] → ADP [cytoplasm] + L-alanyl-L-threonine [cytoplasm] + proton [cytoplasm] + hydrogenphosphate [cytoplasm]. L-alanyl-L-threonine transport via ABC system, periplasmatic, no gene assigned.
- D-alanine [extracellular] ⇌ D-alanine [periplasm]. D-alanine diffusion extracellular to periplasm, no gene assigned.
- D-alanine [periplasm] + proton [periplasm] ⇌ D-alanine [cytoplasm] + proton [cytoplasm]. D-Alanine Transport via Proton Symport, periplasmatic, no gene assigned.
- Allantoin [extracellular] ⇌ Allantoin [periplasm]. Allantoin diffusion extracellular to periplasm, no gene assigned.
- Allantoin [periplasm] + proton [periplasm] ⇌ Allantoin [cytoplasm] + proton [cytoplasm]. Allatoin transport in via proton symport, periplasmatic, no gene assigned.
- L-arabinose [extracellular] ⇌ L-arabinose [periplasm]. L-arabinose diffusion extracellular to periplasm, no gene assigned.
- L-arabinose [periplasm] + ATP [cytoplasm] + Water [cytoplasm] → ADP [cytoplasm] + L-arabinose [cytoplasm] + proton [cytoplasm] + hydrogenphosphate [cytoplasm]. L-arabinose transport via ABC system, periplasmatic (EC 3.6.3.17), no gene assigned.
- L-arabinose [periplasm] + proton [periplasm] ⇌ L-arabinose [cytoplasm] + proton [cytoplasm]. L-arabinose transport via proton symport, periplasmatic, no gene assigned.
- Arbutin [extracellular] ⇌ Arbutin [periplasm]. Arbutin diffusion extracellular to periplasm, no gene assigned.
- Arbutin [periplasm] + Phosphoenolpyruvate [cytoplasm] → Arbutin 6-phosphate [cytoplasm] + Pyruvate [cytoplasm]. arbutin transport via PEP:Pyr PTS, periplasmatic, no gene assigned.
- L-arginine [extracellular] ⇌ L-arginine [periplasm]. L-arginine diffusion extracellular to periplasm, no gene assigned.
- L-arginine [periplasm] + ATP [cytoplasm] + Water [cytoplasm] → ADP [cytoplasm] + L-arginine [cytoplasm] + proton [cytoplasm] + hydrogenphosphate [cytoplasm]. L-arginine transport via ABC system, periplasmatic (EC 3.6.3.21), no gene assigned.
- L-arginine [periplasm] + Ornithine [cytoplasm] ⇌ L-arginine [cytoplasm] + Ornithine [periplasm]. Y+Lat2 Utilized Transport, periplasmatic, no gene assigned.
- ATP [cytoplasm] + Water [cytoplasm] + Ornithine [periplasm] → ADP [cytoplasm] + proton [cytoplasm] + Ornithine [cytoplasm] + hydrogenphosphate [cytoplasm]. ornithine transport via ABC system, periplasmatic (EC 3.6.3.21), no gene assigned.
- Ornithine [extracellular] ⇌ Ornithine [periplasm]. Ornithine diffusion extracellular to periplasm, no gene assigned.
- arsenite [extracellular] ⇌ arsenite [periplasm]. arsenite diffusion extracellular to periplasm, no gene assigned.
- arsenite [periplasm] ⇌ arsenite [cytoplasm]. arsenite transport via diffusion, periplasmatic, no gene assigned.
- arsenate [extracellular] ⇌ arsenate [periplasm]. arsenate diffusion extracellular to periplasm, no gene assigned.
- arsenate [periplasm] ⇌ arsenate [cytoplasm]. Arsenate transport via permease, periplasmatic, no gene assigned.
- L-aspartate [extracellular] ⇌ L-aspartate [periplasm]. L-aspartate diffusion extracellular to periplasm, no gene assigned.
- L-aspartate [periplasm] + ATP [cytoplasm] + Water [cytoplasm] → ADP [cytoplasm] + L-aspartate [cytoplasm] + proton [cytoplasm] + hydrogenphosphate [cytoplasm]. L-aspartate transport via ABC system, periplasmatic (EC 3.6.3.21), no gene assigned.
- L-aspartate [periplasm] + 2 proton [periplasm] → L-aspartate [cytoplasm] + 2 proton [cytoplasm]. Aspartate transport via proton symport (2 H) irreversible, periplasmatic, no gene assigned.
- L-aspartate [periplasm] + 3 proton [periplasm] → L-aspartate [cytoplasm] + 3 proton [cytoplasm]. L-asparate transport via proton symport (3 H), periplasmatic, no gene assigned.
- L-aspartate [periplasm] + proton [periplasm] → L-aspartate [cytoplasm] + proton [cytoplasm]. L-aspartate transport in via proton symport, periplasmatic, no gene assigned.
- butanesulfonate [extracellular] ⇌ butanesulfonate [periplasm]. butanesulfonate diffusion extracellular to periplasm, no gene assigned.
- ATP [cytoplasm] + butanesulfonate [periplasm] + Water [cytoplasm] → ADP [cytoplasm] + butanesulfonate [cytoplasm] + proton [cytoplasm] + hydrogenphosphate [cytoplasm]. butanesulfonate transport via ABC system, periplasmatic, no gene assigned.
- Benzamide [periplasm] + proton [periplasm] ⇌ Benzamide [cytoplasm] + proton [cytoplasm]. Benzamide transport via proton symport, periplasm, no gene assigned.
- benzoate [cytoplasm] → benzoate [periplasm]. beta-glucuronidase reaction product export Benzoate, periplasmatic, no gene assigned.
- benzoate [extracellular] ⇌ benzoate [periplasm]. benzoate diffusion extracellular to periplasm, no gene assigned.
- calcium(2+) [extracellular] ⇌ calcium(2+) [periplasm]. calcium(2+) diffusion extracellular to periplasm (EC 3.6.3.8), no gene assigned.
- calcium(2+) [periplasm] + proton [cytoplasm] → calcium(2+) [cytoplasm] + proton [periplasm]. Calcium transport via proton antiport, irreversible, periplasmatic, no gene assigned.
- Cob(I)alamin [extracellular] ⇌ Cob(I)alamin [periplasm]. Cob(I)alamin diffusion extracellular to periplasm, no gene assigned.
- ATP [cytoplasm] + Cob(I)alamin [periplasm] + Water [cytoplasm] → ADP [cytoplasm] + Cob(I)alamin [cytoplasm] + proton [cytoplasm] + hydrogenphosphate [cytoplasm]. Cob(1)alamin transport via ABC system, periplasmatic (EC 3.6.3.33), no gene assigned.
- Cob(II)alamin [extracellular] ⇌ Cob(II)alamin [periplasm]. Cob(II)alamin diffusion extracellular to periplasm, no gene assigned.
- ATP [cytoplasm] + Cob(II)alamin [periplasm] + Water [cytoplasm] → ADP [cytoplasm] + Cob(II)alamin [cytoplasm] + proton [cytoplasm] + hydrogenphosphate [cytoplasm]. Cob(II)alamin transport via ABC system, periplasmatic, no gene assigned.
- ATP [cytoplasm] + Cadmium [cytoplasm] + Water [cytoplasm] → ADP [cytoplasm] + Cadmium [periplasm] + proton [cytoplasm] + hydrogenphosphate [cytoplasm]. cadmium transport out via ABC system, periplasmatic, no gene assigned.
- Cadmium [extracellular] ⇌ Cadmium [periplasm]. Cadmium diffusion extracellular to periplasm, no gene assigned.
- cellobiose [extracellular] ⇌ cellobiose [periplasm]. cellobiose diffusion extracellular to periplasm, no gene assigned.
- cellobiose [periplasm] + Phosphoenolpyruvate [cytoplasm] → 6-Phospho-beta-D-glucosyl-(1,4)-D-glucose [cytoplasm] + Pyruvate [cytoplasm]. cellobiose transport via PEPPyr PTS, periplasmatic, no gene assigned.
- L-cysteinylglycine [extracellular] ⇌ L-cysteinylglycine [periplasm]. L-cysteinylglycine diffusion extracellular to periplasm, no gene assigned.
- ATP [cytoplasm] + L-cysteinylglycine [periplasm] + Water [cytoplasm] → ADP [cytoplasm] + L-cysteinylglycine [cytoplasm] + proton [cytoplasm] + hydrogenphosphate [cytoplasm]. L-cysteinylglycine transport via ABC system, periplasmatic, no gene assigned.
- Choline [extracellular] ⇌ Choline [periplasm]. Choline diffusion extracellular to periplasm, no gene assigned.
- Choline [periplasm] + proton [periplasm] ⇌ Choline [cytoplasm] + proton [cytoplasm]. choline transport via proton symport, reversible, periplasmatic, no gene assigned.
- Citrate [extracellular] ⇌ Citrate [periplasm]. Citrate diffusion extracellular to periplasm, no gene assigned.
- ATP [cytoplasm] + 2 Citrate [periplasm] + Fe3+ [periplasm] + Water [cytoplasm] → ADP [cytoplasm] + 2 Citrate [cytoplasm] + Fe3+ [cytoplasm] + proton [cytoplasm] + hydrogenphosphate [cytoplasm]. iron (III) dicitrate transport via ABC system, periplasmatic, no gene assigned.
- Chloride [extracellular] ⇌ Chloride [periplasm]. Chloride diffusion extracellular to periplasm, no gene assigned.
- Chloride [periplasm] ⇌ Chloride [cytoplasm]. Major Facilitator(MFS) TCDB:2.A.1.14.6, periplasmatic, no gene assigned.
- Carbon dioxide [extracellular] ⇌ Carbon dioxide [periplasm]. carbon dioxide diffusion extracellular to periplasm, no gene assigned.
- Carbon dioxide [periplasm] ⇌ Carbon dioxide [cytoplasm]. CO2 Transporter via Diffusion, periplasmatic, no gene assigned.
- Co2+ [extracellular] ⇌ Co2+ [periplasm]. Co2+ diffusion extracellular to periplasm, no gene assigned.
- Co2+ [cytoplasm] ⇌ Co2+ [periplasm]. cobalt transport in/out via permease (no H+), periplasmatic, no gene assigned.
- cytosine [extracellular] ⇌ cytosine [periplasm]. cytosine diffusion extracellular to periplasm, no gene assigned.
- cytosine [periplasm] + proton [periplasm] → cytosine [cytoplasm] + proton [cytoplasm]. cytosine transport in via proton symport, periplasmatic, no gene assigned.
- Cu2+ [extracellular] ⇌ Cu2+ [periplasm]. Cu2+ diffusion extracellular to periplasm, no gene assigned.
- ATP [cytoplasm] + Cu2+ [periplasm] + Water [cytoplasm] → ADP [cytoplasm] + Cu2+ [cytoplasm] + proton [cytoplasm] + hydrogenphosphate [cytoplasm]. Copper transport via ABC system, periplasmatic, no gene assigned.
- ATP [cytoplasm] + Cu2+ [cytoplasm] + Water [cytoplasm] → ADP [cytoplasm] + Cu2+ [periplasm] + proton [cytoplasm] + hydrogenphosphate [cytoplasm]. Copper export via ATPase, periplasmatic, no gene assigned.
- Cyanate [extracellular] ⇌ Cyanate [periplasm]. Cyanate diffusion extracellular to periplasm, no gene assigned.
- Cyanate [periplasm] + proton [periplasm] → Cyanate [cytoplasm] + proton [cytoplasm]. Cyanate transport via proton symport, periplasmatic, no gene assigned.
- Cytidine [extracellular] ⇌ Cytidine [periplasm]. Cytidine diffusion extracellular to periplasm, no gene assigned.
- Cytidine [periplasm] + proton [periplasm] ⇌ Cytidine [cytoplasm] + proton [cytoplasm]. Cytidine Transport in via Proton Symport, Reversible, periplasmatic, no gene assigned.
- Diacetyl [cytoplasm] + proton [periplasm] → Diacetyl [periplasm] + proton [cytoplasm]. diacetyl transport out via proton antiport, periplasmatic, no gene assigned.
- Diacetyl [extracellular] ⇌ Diacetyl [periplasm]. Diacetyl diffusion extracellular to periplasm, no gene assigned.
- 2-deoxyadenosine [extracellular] ⇌ 2-deoxyadenosine [periplasm]. 2-deoxyadenosine diffusion extracellular to periplasm, no gene assigned.
- 2-deoxyadenosine [periplasm] + proton [periplasm] ⇌ 2-deoxyadenosine [cytoplasm] + proton [cytoplasm]. deoxyadenosine transport in via proton symport reversible, periplasmatic, no gene assigned.
- Deoxycytidine [extracellular] ⇌ Deoxycytidine [periplasm]. Deoxycytidine diffusion extracellular to periplasm, no gene assigned.
- Deoxycytidine [periplasm] + proton [periplasm] ⇌ Deoxycytidine [cytoplasm] + proton [cytoplasm]. deoxycytidine transport in via proton symport reversible, periplasmatic, no gene assigned.
- Deoxyguanosine [extracellular] ⇌ Deoxyguanosine [periplasm]. Deoxyguanosine diffusion extracellular to periplasm, no gene assigned.
- Deoxyguanosine [periplasm] + proton [periplasm] → Deoxyguanosine [cytoplasm] + proton [cytoplasm]. deoxyguanosine transport in via proton symport, periplasmatic, no gene assigned.
- Deoxyinosine [extracellular] ⇌ Deoxyinosine [periplasm]. Deoxyinosine diffusion extracellular to periplasm, no gene assigned.
- Deoxyinosine [periplasm] + proton [periplasm] → Deoxyinosine [cytoplasm] + proton [cytoplasm]. deoxyinosine transport in via proton symport, periplasmatic, no gene assigned.
- 2-deoxy-D-ribose [extracellular] ⇌ 2-deoxy-D-ribose [periplasm]. 2-deoxy-D-ribose diffusion extracellular to periplasm, no gene assigned.
- ATP [cytoplasm] + 2-deoxy-D-ribose [periplasm] + Water [cytoplasm] → ADP [cytoplasm] + 2-deoxy-D-ribose [cytoplasm] + proton [cytoplasm] + hydrogenphosphate [cytoplasm]. Deoxyribose transport via ABC system, periplasmatic, no gene assigned.
- Deoxyuridine [extracellular] ⇌ Deoxyuridine [periplasm]. Deoxyuridine diffusion extracellular to periplasm, no gene assigned.
- Deoxyuridine [periplasm] + proton [periplasm] → Deoxyuridine [cytoplasm] + proton [cytoplasm]. deoxyuridine transport in via proton symport, periplasmatic, no gene assigned.
- Ethanolamine [extracellular] ⇌ Ethanolamine [periplasm]. etha[c] diffusion extracellular to periplasm, no gene assigned.
- Ethanolamine [periplasm] + proton [periplasm] → Ethanolamine [cytoplasm] + proton [cytoplasm]. Ethanolamine transport in via proton symport, periplasmatic, no gene assigned.
- ethanesulfonate [extracellular] ⇌ ethanesulfonate [periplasm]. ethanesulfonate diffusion extracellular to periplasm, no gene assigned.
- ATP [cytoplasm] + ethanesulfonate [periplasm] + Water [cytoplasm] → ADP [cytoplasm] + ethanesulfonate [cytoplasm] + proton [cytoplasm] + hydrogenphosphate [cytoplasm]. ethanesulfonate transport via ABC system, periplasmatic, no gene assigned.
- Ethanol [extracellular] ⇌ Ethanol [periplasm]. ethanol diffusion extracellular to periplasm, no gene assigned.
- Ethanol [periplasm] + proton [periplasm] ⇌ Ethanol [cytoplasm] + proton [cytoplasm]. ethanol reversible transport via proton symport, periplasmatic, no gene assigned.
- Fe2+ [extracellular] ⇌ Fe2+ [periplasm]. Fe2+ diffusion extracellular to periplasm, no gene assigned.
- ATP [cytoplasm] + Fe2+ [periplasm] + Water [cytoplasm] → ADP [cytoplasm] + Fe2+ [cytoplasm] + proton [cytoplasm] + hydrogenphosphate [cytoplasm]. iron (II) transport via ABC system, periplasmatic, no gene assigned.
- Fe3+ [extracellular] ⇌ Fe3+ [periplasm]. Fe3+ diffusion extracellular to periplasm, no gene assigned.
- ATP [cytoplasm] + Fe3+ [periplasm] + Water [cytoplasm] → ADP [cytoplasm] + Fe3+ [cytoplasm] + proton [cytoplasm] + hydrogenphosphate [cytoplasm]. iron (III) transport via ABC system, periplasmatic (EC 3.6.3.30), no gene assigned.
- Fe3+ [periplasm] → Fe3+ [cytoplasm]. iron III transport, periplasmatic, no gene assigned.
- Ferrichrome [extracellular] ⇌ Ferrichrome [periplasm]. Ferrichrome diffusion extracellular to periplasm, no gene assigned.
- ATP [cytoplasm] + Ferrichrome [periplasm] + Water [cytoplasm] → ADP [cytoplasm] + Ferrichrome [cytoplasm] + proton [cytoplasm] + hydrogenphosphate [cytoplasm]. Ferrichrome transport via ABC module, periplasmatic (EC 3.6.3.34), no gene assigned.
- Formate [extracellular] ⇌ Formate [periplasm]. Formate diffusion extracellular to periplasm, no gene assigned.
- Formate [periplasm] + proton [periplasm] ⇌ Formate [cytoplasm] + proton [cytoplasm]. formate transport in via proton symport, periplasmatic, no gene assigned.
- D-Fructose [extracellular] ⇌ D-Fructose [periplasm]. D-Fructose diffusion extracellular to periplasm, no gene assigned.
- D-Fructose [periplasm] + Phosphoenolpyruvate [cytoplasm] → D-Fructose 1-phosphate [cytoplasm] + Pyruvate [cytoplasm]. D-fructose transport via PEP:Pyr PTS, periplasmatic, no gene assigned.
- L-Fucose 1-phosphate [extracellular] ⇌ L-Fucose 1-phosphate [periplasm]. L-Fucose 1-phosphate diffusion extracellular to periplasm, no gene assigned.
- L-Fucose 1-phosphate [periplasm] + 2 hydrogenphosphate [cytoplasm] ⇌ L-Fucose 1-phosphate [cytoplasm] + 2 hydrogenphosphate [periplasm]. Fucose 1-phosphate transport via phosphate antiport, periplasmatic, no gene assigned.
- Fumarate [extracellular] ⇌ Fumarate [periplasm]. Fumarate diffusion extracellular to periplasm, no gene assigned.
- Fumarate [periplasm] + 2 proton [periplasm] → Fumarate [cytoplasm] + 2 proton [cytoplasm]. Fumarate transport via proton symport (2 H), periplasmatic, no gene assigned.
- Fumarate [cytoplasm] ⇌ Fumarate [periplasm]. Fumarate transport via diffusion, periplasmatic, no gene assigned.
- D-Glucose 6-phosphate [extracellular] ⇌ D-Glucose 6-phosphate [periplasm]. D-Glucose 6-phosphate diffusion extracellular to periplasm, no gene assigned.
- D-Glucose 6-phosphate [periplasm] + 2 hydrogenphosphate [cytoplasm] → D-Glucose 6-phosphate [cytoplasm] + 2 hydrogenphosphate [periplasm]. Glucose-6-phosphate transport via phosphate antiport, periplasmatic, no gene assigned.
- D-Galactonate [extracellular] ⇌ D-Galactonate [periplasm]. D-Galactonate diffusion extracellular to periplasm, no gene assigned.
- D-Galactonate [periplasm] + proton [periplasm] ⇌ D-Galactonate [cytoplasm] + proton [cytoplasm]. D-galactonate transport via proton symport, reversible, periplasmatic, no gene assigned.
- D-Galactarate [extracellular] ⇌ D-Galactarate [periplasm]. D-Galactarate diffusion extracellular to periplasm, no gene assigned.
- D-Galactarate [periplasm] + proton [periplasm] ⇌ D-Galactarate [cytoplasm] + proton [cytoplasm]. galactarate transport in via proton symport, periplasmatic, no gene assigned.
- galactitol [extracellular] ⇌ galactitol [periplasm]. galactitol diffusion extracellular to periplasm, no gene assigned.
- galactitol [periplasm] + Phosphoenolpyruvate [cytoplasm] → Galactitol 1-phosphate [cytoplasm] + Pyruvate [cytoplasm]. Galactitol transport via PEP:Pyr PTS, periplasmatic, no gene assigned.
- D-Galacturonate [cytoplasm] + proton [cytoplasm] ⇌ D-Galacturonate [periplasm] + proton [periplasm]. galacturonate transport in via proton symport, periplasmatic, no gene assigned.
- D-Galacturonate [extracellular] ⇌ D-Galacturonate [periplasm]. D-Galacturonate diffusion extracellular to periplasm, no gene assigned.
- D-Galactose [extracellular] ⇌ D-Galactose [periplasm]. D-Galactose diffusion extracellular to periplasm, no gene assigned.
- ATP [cytoplasm] + D-Galactose [periplasm] + Water [cytoplasm] → ADP [cytoplasm] + D-Galactose [cytoplasm] + proton [cytoplasm] + hydrogenphosphate [cytoplasm]. D-galactose transport via ABC system, periplasmatic (EC 3.6.3.17), no gene assigned.
- D-Galactose [periplasm] + 2 proton [periplasm] ⇌ D-Galactose [cytoplasm] + 2 proton [cytoplasm]. D-Galactose Transport via Proton Symport, periplasmatic, no gene assigned.
- D-Glucosamine [extracellular] ⇌ D-Glucosamine [periplasm]. D-Glucosamine diffusion extracellular to periplasm, no gene assigned.
- D-Glucosamine [periplasm] + Phosphoenolpyruvate [cytoplasm] → D-Glucosamine 6-phosphate [cytoplasm] + Pyruvate [cytoplasm]. D-glucosamine transport via PEP:Pyr PTS, periplasmatic, no gene assigned.
- D-Glucosamine [periplasm] + proton [periplasm] ⇌ D-Glucosamine [cytoplasm] + proton [cytoplasm]. glucosamine transport (proton symport), periplasmatic, no gene assigned.
- glycolaldehyde [extracellular] ⇌ glycolaldehyde [periplasm]. glycolaldehyde diffusion extracellular to periplasm, no gene assigned.
- glycolaldehyde [periplasm] ⇌ glycolaldehyde [cytoplasm]. Glycoaldehydye reversible transport, periplasmatic, no gene assigned.
- D-gluconate [extracellular] ⇌ D-gluconate [periplasm]. D-gluconate diffusion extracellular to periplasm, no gene assigned.
- D-gluconate [periplasm] + proton [periplasm] ⇌ D-gluconate [cytoplasm] + proton [cytoplasm]. D-gluconate transport via proton symport, reversible, periplasmatic, no gene assigned.
- D-glucarate(2-) [extracellular] ⇌ D-glucarate(2-) [periplasm]. D-glucarate(2-) diffusion extracellular to periplasm, no gene assigned.
- D-glucarate(2-) [periplasm] + proton [periplasm] ⇌ D-glucarate(2-) [cytoplasm] + proton [cytoplasm]. glucarate transport in via proton symport, periplasmatic, no gene assigned.
- D-glucuronate [extracellular] ⇌ D-glucuronate [periplasm]. D-glucuronate diffusion extracellular to periplasm, no gene assigned.
- D-glucuronate [periplasm] + proton [periplasm] ⇌ D-glucuronate [cytoplasm] + proton [cytoplasm]. glucuronate transport in via proton symport, periplasmatic, no gene assigned.
- D-glucose [extracellular] ⇌ D-glucose [periplasm]. D-glucose diffusion extracellular to periplasm, no gene assigned.
- ATP [cytoplasm] + D-glucose [periplasm] + Water [cytoplasm] → ADP [cytoplasm] + D-glucose [cytoplasm] + proton [cytoplasm] + hydrogenphosphate [cytoplasm]. D-glucose transport via ABC system, periplasmatic (EC 3.6.3.17), no gene assigned.
- D-glucose [periplasm] + Phosphoenolpyruvate [cytoplasm] → D-Glucose 6-phosphate [cytoplasm] + Pyruvate [cytoplasm]. D-glucose transport via PEP:Pyr PTS, periplasmatic, no gene assigned.
- D-glucose [periplasm] + proton [periplasm] → D-glucose [cytoplasm] + proton [cytoplasm]. D-glucose transport in via proton symport, periplasmatic, no gene assigned.
- L-glutamine [extracellular] ⇌ L-glutamine [periplasm]. L-glutamine diffusion extracellular to periplasm, no gene assigned.
- ATP [cytoplasm] + L-glutamine [periplasm] + Water [cytoplasm] → ADP [cytoplasm] + L-glutamine [cytoplasm] + proton [cytoplasm] + hydrogenphosphate [cytoplasm]. L-glutamine transport via ABC system, periplasmatic (EC 3.6.3.21), no gene assigned.
- L-glutamate [extracellular] ⇌ L-glutamate [periplasm]. L-glutamate diffusion extracellular to periplasm, no gene assigned.
- ATP [cytoplasm] + L-glutamate [periplasm] + Water [cytoplasm] → ADP [cytoplasm] + L-glutamate [cytoplasm] + proton [cytoplasm] + hydrogenphosphate [cytoplasm]. L-glutamate transport via ABC system, periplasmatic (EC 3.6.3.21), no gene assigned.
- L-glutamate [periplasm] + proton [periplasm] ⇌ L-glutamate [cytoplasm] + proton [cytoplasm]. L-glutamate transport via proton symport, reversible, periplasmatic, no gene assigned.
- Glycyl-L-asparagine [extracellular] ⇌ Glycyl-L-asparagine [periplasm]. Glycyl-L-asparagine diffusion extracellular to periplasm, no gene assigned.
- ATP [cytoplasm] + Glycyl-L-asparagine [periplasm] + Water [cytoplasm] → ADP [cytoplasm] + Glycyl-L-asparagine [cytoplasm] + proton [cytoplasm] + hydrogenphosphate [cytoplasm]. Glycyl-L-asparagine transport via ABC system, periplasmatic, no gene assigned.
- Glycyl-L-aspartate [extracellular] ⇌ Glycyl-L-aspartate [periplasm]. Glycyl-L-aspartate diffusion extracellular to periplasm, no gene assigned.
- ATP [cytoplasm] + Glycyl-L-aspartate [periplasm] + Water [cytoplasm] → ADP [cytoplasm] + Glycyl-L-aspartate [cytoplasm] + proton [cytoplasm] + hydrogenphosphate [cytoplasm]. Glycyl-L-aspartate transport via ABC system, periplasmatic, no gene assigned.
- glycine betaine [extracellular] ⇌ glycine betaine [periplasm]. glycine betaine diffusion extracellular to periplasm, no gene assigned.
- ATP [cytoplasm] + glycine betaine [periplasm] + Water [cytoplasm] → ADP [cytoplasm] + glycine betaine [cytoplasm] + proton [cytoplasm] + hydrogenphosphate [cytoplasm]. Glycine betaine transport via ABC system, periplasmatic, no gene assigned.
- Glycerol 3-phosphate [extracellular] ⇌ Glycerol 3-phosphate [periplasm]. Glycerol 3-phosphate diffusion extracellular to periplasm, no gene assigned.
- ATP [cytoplasm] + Glycerol 3-phosphate [periplasm] + Water [cytoplasm] → ADP [cytoplasm] + Glycerol 3-phosphate [cytoplasm] + proton [cytoplasm] + hydrogenphosphate [cytoplasm]. sn-Glycerol 3-phosphate transport via ABC system, periplasmatic (EC 3.6.3.20), no gene assigned.
- Glycerol 3-phosphate [periplasm] + proton [periplasm] → Glycerol 3-phosphate [cytoplasm] + proton [cytoplasm]. glycerol-3-phosphate transport in via proton symport irreversible, periplasmatic, no gene assigned.
- Gly-Cys [extracellular] ⇌ Gly-Cys [periplasm]. Gly-Cys diffusion extracellular to periplasm, no gene assigned.
- ATP [cytoplasm] + Gly-Cys [periplasm] + Water [cytoplasm] → ADP [cytoplasm] + Gly-Cys [cytoplasm] + proton [cytoplasm] + hydrogenphosphate [cytoplasm]. Gly-Cys ABC transporter, periplasmatic, no gene assigned.
- Glycerol [extracellular] ⇌ Glycerol [periplasm]. Glycerol diffusion extracellular to periplasm, no gene assigned.
- Glycerol [cytoplasm] ⇌ Glycerol [periplasm]. Glycerol Transport via Channel, periplasmatic, no gene assigned.
- Glycyl-L-glutamine [extracellular] ⇌ Glycyl-L-glutamine [periplasm]. Glycyl-L-glutamine diffusion extracellular to periplasm, no gene assigned.
- ATP [cytoplasm] + Glycyl-L-glutamine [periplasm] + Water [cytoplasm] → ADP [cytoplasm] + Glycyl-L-glutamine [cytoplasm] + proton [cytoplasm] + hydrogenphosphate [cytoplasm]. Glycyl-L-glutamine transport via ABC system, periplasmatic, no gene assigned.
- Glycyl-L-glutamate [extracellular] ⇌ Glycyl-L-glutamate [periplasm]. Glycyl-L-glutamate diffusion extracellular to periplasm, no gene assigned.
- ATP [cytoplasm] + Glycyl-L-glutamate [periplasm] + Water [cytoplasm] → ADP [cytoplasm] + Glycyl-L-glutamate [cytoplasm] + proton [cytoplasm] + hydrogenphosphate [cytoplasm]. Glycyl-L-glutamate transport via ABC system, periplasmatic, no gene assigned.
- Glycylleucine [extracellular] ⇌ Glycylleucine [periplasm]. Glycylleucine diffusion extracellular to periplasm, no gene assigned.
- Glycylleucine [periplasm] + proton [periplasm] → Glycylleucine [cytoplasm] + proton [cytoplasm]. Transport of Glycylleucine by the Apical Pept1 Amino Acid Transporters, periplasmatic, no gene assigned.